A KEGG organism pathway
Organism: Candidatus Hoaglandella endobia (Prokaryotes > Bacteria > Enterobacteria > Hoaglandella)
The steps and any description are KEGG's general ones. This genome's genes are matched to them by orthology.

[Genes]
- dnaQ (TPER_HE00021): DNA polymerase III subunit epsilon [K02342; EC 2.7.7.7]
- dnaE (TPER_HE00337): DNA polymerase III subunit alpha [K02337; EC 2.7.7.7]
- dnaX (TPER_HE00438): DNA polymerase III subunit tau [K02343; EC 2.7.7.7]
- holB (TPER_HE00284): DNA polymerase III subunit delta' [K02341; EC 2.7.7.7]
- holA (TPER_HE00397): DNA polymerase III subunit delta [K02340; EC 2.7.7.7]
- holD (TPER_HE00449): DNA polymerase III subunit psi [K02344; EC 2.7.7.7]
- holC (TPER_HE00308): DNA polymerase III subunit chi [K02339; EC 2.7.7.7]
- dnaN (TPER_HE00181): DNA polymerase III subunit beta [K02338; EC 2.7.7.7]
- dnaB (TPER_HE00555): Replicative DNA helicase [K02314; EC 5.6.2.3]
- dnaG (TPER_HE00322): DNA primase [K02316; EC 2.7.7.101]
- ssb (TPER_HE00403): Single-stranded DNA-binding protein [K03111]
- rnhA (TPER_HE00022): Ribonuclease HI [K03469; EC 3.1.26.4]
- polA (TPER_HE00519): DNA polymerase I [K02335; EC 2.7.7.7]
- ligA (TPER_HE00445): DNA ligase [K01972; EC 6.5.1.2]

The pathway described above: DNA replication - Candidatus Hoaglandella endobia
KEGG pathway hed03030
Class: Genetic Information Processing > Replication and repair
